# Arachidonic acid metabolism - Myotis lucifugus (little brown bat)
KEGG pathway mlf00590
Organism: Myotis lucifugus (little brown bat) (Eukaryotes > Animals > Mammals > Chiroptera)
Projected from a reference pathway through KEGG orthologs, so not all of it need apply to this organism.
Class: Metabolism > Lipid metabolism

[Reactions]
- Phosphatidylcholine <=> Arachidonate. Phosphatidylcholine + H2O <=> 1-Acyl-sn-glycero-3-phosphocholine + Arachidonate (R01317, EC 3.1.1.4). Catalysed by secretory phospholipase A2: 102417707, PLA2G12B (102419823), PLA2G10 (102425307), 102427037, 102427352, PLA2G1B (102427359), 102427659, PLA2G2D (102427978), PLA2G2F (102428297), PLA2G12A (102429635), PLA2G2E (102430532), PLA2G5 (102431173), PLA2G2C (102431800), PLA2G3 (102441692); phospholipase B1, membrane-associated: PLB1 (102426259); cytosolic phospholipase A2: 102419721, PLA2G4D (102420552), PLA2G4E (102422494), PLA2G4F (102422798), PLA2G4A (102424085); calcium-independent phospholipase A2: PLA2G6 (102428839); HRAS-like suppressor 3: 102418973, 102419292, 102440971, 111823011, 111824419.
- Arachidonate => Prostaglandin G2. Arachidonate + 2 Oxygen <=> Prostaglandin G2 (R01590, EC 1.14.99.1). Catalysed by prostaglandin-endoperoxide synthase 1: PTGS1 (102422987); prostaglandin-endoperoxide synthase 2: PTGS2 (102423775).
- Prostaglandin G2 => Prostaglandin H2. Prostaglandin H2 + Acceptor + H2O <=> Prostaglandin G2 + Reduced acceptor (R00073, EC 1.14.99.1). Catalysed by prostaglandin-endoperoxide synthase 1: PTGS1; prostaglandin-endoperoxide synthase 2: PTGS2.
- Prostaglandin F2alpha => 15-Keto-prostaglandin F2alpha. Prostaglandin F2alpha + NAD+ <=> 15-Keto-prostaglandin F2alpha + NADH + H+ (R02683, EC 1.1.1.141). Catalysed by 15-hydroxyprostaglandin dehydrogenase (NAD): HPGD (102428636).
- Prostaglandin H2 <=> Prostaglandin E2 (R02265, EC 5.3.99.3). Catalysed by microsomal prostaglandin-E synthase 2: PTGES2 (102419872); microsomal prostaglandin-E synthase 1: PTGES (102435907); cytosolic prostaglandin-E synthase: PTGES3 (102425562).
- Prostaglandin E2 => (5Z,13E)-11alpha-Hydroxy-9,15-dioxoprost-5,13-dienoate. Prostaglandin E2 + NAD+ <=> (5Z,13E)-11alpha-Hydroxy-9,15-dioxoprost-5,13-dienoate + NADH + H+ (R02580, EC 1.1.1.141). Catalysed by 15-hydroxyprostaglandin dehydrogenase (NAD): HPGD.
- (5Z,13E)-11alpha-Hydroxy-9,15-dioxoprost-5,13-dienoate => (5Z)-11alpha-Hydroxy-9,15-dioxoprostanoate. (5Z)-11alpha-Hydroxy-9,15-dioxoprostanoate + NAD+ <=> (5Z,13E)-11alpha-Hydroxy-9,15-dioxoprost-5,13-dienoate + NADH + H+ (R04556, EC 1.3.1.48). Catalysed by prostaglandin reductase 3: PTGR3 (102442247); prostaglandin reductase 1: 102433154, PTGR1 (102440166); prostaglandin reductase 2: PTGR2 (102443226).
- (5Z,13E)-11alpha-Hydroxy-9,15-dioxoprost-5,13-dienoate => (5Z)-11alpha-Hydroxy-9,15-dioxoprostanoate. (5Z)-11alpha-Hydroxy-9,15-dioxoprostanoate + NADP+ <=> (5Z,13E)-11alpha-Hydroxy-9,15-dioxoprost-5,13-dienoate + NADPH + H+ (R04557, EC 1.3.1.48). Catalysed by prostaglandin reductase 3: PTGR3; prostaglandin reductase 1: 102433154, PTGR1; prostaglandin reductase 2: PTGR2.
- Prostaglandin E2 => Prostaglandin F2alpha. Prostaglandin F2alpha + NADP+ <=> Prostaglandin E2 + NADPH + H+ (R02581, EC 1.1.1.184, 1.1.1.189). Catalysed by carbonyl reductase 1: 102425094, 102425398, 111822969; carbonyl reductase 3: 102424776.
- Prostaglandin H2 <=> Prostaglandin D2 (R02266, EC 5.3.99.2). Catalysed by prostaglandin-H2 D-isomerase / glutathione transferase: HPGDS (102425719).
- Prostaglandin D2 => 11-epi-Prostaglandin F2alpha. 11-epi-Prostaglandin F2alpha + NADP+ <=> Prostaglandin D2 + H+ + NADPH (R02799, EC 1.1.1.188). Catalysed by aldo-keto reductase family 1 member C3: 102421358, 102428982.
- Prostaglandin H2 <=> Prostaglandin I2 (R02267, EC 5.3.99.4). Catalysed by prostacyclin synthase: PTGIS (102427459).
- Prostaglandin H2 <=> Thromboxane A2 (R02268, EC 5.3.99.5). Catalysed by thromboxane-A synthase: TBXAS1 (102442505).
- Arachidonate => 15(S)-HPETE. Arachidonate + Oxygen <=> 15(S)-HPETE (R01593, EC 1.13.11.33). Catalysed by arachidonate 15-lipoxygenase: 102421516, 102421821, 102427209, 102427827, 102433865, 106694362.
- 15(S)-HPETE => (15S)-15-Hydroxy-5,8,11-cis-13-trans-eicosatetraenoate. 2 Glutathione + 15(S)-HPETE <=> Glutathione disulfide + (15S)-15-Hydroxy-5,8,11-cis-13-trans-eicosatetraenoate + H2O (R07035, EC 1.11.1.12). Catalysed by phospholipid-hydroperoxide glutathione peroxidase: GPX4 (102424448), 106697200.
- 15(S)-HPETE <=> 15H-11,12-EETA (R07042, EC 1.14.14.1). Catalysed by cytochrome P450 family 2 subfamily C: 102425332, 102439008, 102439973; cytochrome P450 family 2 subfamily J: 102439141.
- 15H-11,12-EETA => 11,12,15-THETA. 15H-11,12-EETA + H2O <=> 11,12,15-THETA (R07044, EC 1.14.14.1). Catalysed by cytochrome P450 family 2 subfamily J: 102439141.
- 15(S)-HPETE <=> 11H-14,15-EETA (R07043, EC 1.14.14.1). Catalysed by cytochrome P450 family 2 subfamily C: 102425332, 102439008, 102439973; cytochrome P450 family 2 subfamily J: 102439141.
- 11H-14,15-EETA => 11,14,15-THETA. 11H-14,15-EETA + H2O <=> 11,14,15-THETA (R07045, EC 1.14.14.1). Catalysed by cytochrome P450 family 2 subfamily J: 102439141.
- Arachidonate => 5(S)-HPETE. Arachidonate + Oxygen <=> 5(S)-HPETE (R01595, EC 1.13.11.34). Catalysed by arachidonate 5-lipoxygenase: ALOX5 (102418693).
- 5(S)-HPETE => Leukotriene A4. 5(S)-HPETE <=> Leukotriene A4 + H2O (R03058, EC 1.13.11.34). Catalysed by arachidonate 5-lipoxygenase: ALOX5.
- Leukotriene A4 => Leukotriene B4. Leukotriene A4 + H2O <=> Leukotriene B4 (R03057, EC 3.3.2.6). Catalysed by leukotriene-A4 hydrolase: LTA4H (102439704).
- Leukotriene B4 => 12-Keto-leukotriene B4. Leukotriene B4 + NAD+ <=> 12-Keto-leukotriene B4 + H+ + NADH (R03863, EC 1.3.1.48). Catalysed by prostaglandin reductase 3: PTGR3; prostaglandin reductase 1: 102433154, PTGR1; prostaglandin reductase 2: PTGR2.
- Leukotriene B4 => 12-Keto-leukotriene B4. Leukotriene B4 + NADP+ <=> 12-Keto-leukotriene B4 + H+ + NADPH (R03864, EC 1.3.1.48). Catalysed by prostaglandin reductase 3: PTGR3; prostaglandin reductase 1: 102433154, PTGR1; prostaglandin reductase 2: PTGR2.
- Leukotriene B4 => 20-OH-Leukotriene B4. Leukotriene B4 + [Reduced NADPH---hemoprotein reductase] + Oxygen <=> 20-OH-Leukotriene B4 + [Oxidized NADPH---hemoprotein reductase] + H2O (R03866, EC 1.14.14.94). Catalysed by phylloquinone omega-hydroxylase / docosahexaenoic acid omega-hydroxylase / leukotriene-B4 20-monooxygenase: 102425173, 102436085.
- 5(S)-HPETE => 5(S)-HETE. 2 Glutathione + 5(S)-HPETE <=> Glutathione disulfide + 5(S)-HETE + H2O (R07034, EC 1.11.1.12). Catalysed by phospholipid-hydroperoxide glutathione peroxidase: GPX4, 106697200.
- Arachidonate => 12(S)-HPETE. Arachidonate + Oxygen <=> 12(S)-HPETE (R01596, EC 1.13.11.31). Catalysed by arachidonate 12-lipoxygenase: 102428351, 102428552, 102428668, 102428965, 102429158, 102429663, 102429971, 102432805, 102433118, 102435623.
- 12(S)-HPETE <=> Hepoxilin A3 (R07039, EC 5.4.4.7). Catalysed by hydroperoxy icosatetraenoate dehydratase/isomerase: ALOXE3 (102435376).
- 12(S)-HPETE <=> Hepoxilin B3 (R07040, EC 5.4.4.7). Catalysed by hydroperoxy icosatetraenoate dehydratase/isomerase: ALOXE3.
- 12(S)-HPETE => 12(S)-HETE. 2 Glutathione + 12(S)-HPETE <=> Glutathione disulfide + 12(S)-HETE + H2O (R13043, EC 1.11.1.12). Catalysed by phospholipid-hydroperoxide glutathione peroxidase: GPX4, 106697200.
- 12(S)-HPETE => 12-OxoETE. 12(S)-HPETE <=> 12-OxoETE + H2O (R13045, EC 4.2.1.152). Catalysed by hydroperoxy icosatetraenoate dehydratase/isomerase: ALOXE3.
- Arachidonate => 12(R)-HPETE. Arachidonate + Oxygen <=> 12(R)-HPETE (R07038, EC 1.13.11.-). Catalysed by arachidonate 12-lipoxygenase (R-type): ALOX12B (102443150).
- 12(R)-HPETE => 12-OxoETE. 12(R)-HPETE <=> 12-OxoETE + H2O (R13044, EC 4.2.1.152). Catalysed by hydroperoxy icosatetraenoate dehydratase/isomerase: ALOXE3.
- Arachidonate => 20-HETE. Arachidonate + [Reduced NADPH---hemoprotein reductase] + Oxygen <=> 20-HETE + [Oxidized NADPH---hemoprotein reductase] + H2O (R07041, EC 1.14.14.80). Catalysed by long-chain fatty acid omega-monooxygenase: 102440622; long-chain fatty acid omega-monooxygenase: 102442952; phylloquinone omega-hydroxylase / docosahexaenoic acid omega-hydroxylase / leukotriene-B4 20-monooxygenase: 102425173, 102436085.
- Arachidonate => 19(S)-HETE. Arachidonate + [Reduced NADPH---hemoprotein reductase] + Oxygen <=> 19(S)-HETE + [Oxidized NADPH---hemoprotein reductase] + H2O (R07046, EC 1.14.14.1, 1.14.14.80, 1.14.14.-). Catalysed by cytochrome P450 family 2 subfamily E1: 102427162; cytochrome P450 family 2 subfamily J: 102439141; long-chain fatty acid omega-monooxygenase: 102440622; long-chain fatty acid omega-monooxygenase: 102442952.
- Arachidonate => 14,15-EET. Arachidonate + Oxygen + NADPH + H+ <=> 14,15-EET + NADP+ + H2O (R07048, EC 1.14.14.1). Catalysed by cytochrome P450 family 2 subfamily B: 102434131, 102434449; cytochrome P450 family 2 subfamily C: 102425332, 102439008, 102439973; cytochrome P450 family 2 subfamily J: 102439141.
- 14,15-EET => 14,15-DHET. 14,15-EET + H2O <=> 14,15-DHET (R07108, EC 3.3.2.10). Catalysed by soluble epoxide hydrolase / lipid-phosphate phosphatase: EPHX2 (102426648).
- Arachidonate => 11,12-EET. Arachidonate + Oxygen + NADPH + H+ <=> 11,12-EET + NADP+ + H2O (R07050, EC 1.14.14.1). Catalysed by cytochrome P450 family 2 subfamily B: 102434131, 102434449; cytochrome P450 family 2 subfamily C: 102425332, 102439008, 102439973; cytochrome P450 family 2 subfamily J: 102439141; long-chain fatty acid omega-monooxygenase: 102442952.
- 11,12-EET => 11,12-DHET. 11,12-EET + H2O <=> 11,12-DHET (R07109, EC 3.3.2.10). Catalysed by soluble epoxide hydrolase / lipid-phosphate phosphatase: EPHX2.
- Arachidonate => 8,9-EET. Arachidonate + Oxygen + NADPH + H+ <=> 8,9-EET + NADP+ + H2O (R07051, EC 1.14.14.1). Catalysed by cytochrome P450 family 2 subfamily B: 102434131, 102434449; cytochrome P450 family 2 subfamily C: 102425332, 102439008, 102439973; cytochrome P450 family 2 subfamily J: 102439141.
- 8,9-EET => 8,9-DHET. 8,9-EET + H2O <=> 8,9-DHET (R07110, EC 3.3.2.10). Catalysed by soluble epoxide hydrolase / lipid-phosphate phosphatase: EPHX2.
- Arachidonate => 5,6-EET. Arachidonate + Oxygen + NADPH + H+ <=> 5,6-EET + NADP+ + H2O (R07052, EC 1.14.14.1). Catalysed by cytochrome P450 family 2 subfamily B: 102434131, 102434449; cytochrome P450 family 2 subfamily C: 102425332, 102439008, 102439973; cytochrome P450 family 2 subfamily J: 102439141.
- 5,6-EET => 5,6-DHET. 5,6-EET + H2O <=> 5,6-DHET (R07111, EC 3.3.2.10). Catalysed by soluble epoxide hydrolase / lipid-phosphate phosphatase: EPHX2.
- Arachidonate => 16(R)-HETE. Arachidonate + Oxygen + NADPH + H+ <=> 16(R)-HETE + NADP+ + H2O (R07054, EC 1.14.14.1). Catalysed by cytochrome P450 family 2 subfamily C: 102425332, 102439008, 102439973.
